Pathway: DNA replication - Leuconostoc citreum
KEGG pathway lci03030
Organism: Leuconostoc citreum (Prokaryotes > Bacteria > Bacilli > Leuconostoc)
Genes are placed on KEGG's reference pathway by orthology. The organism may not use every step.
Class: Genetic Information Processing > Replication and repair

A complex network of interacting proteins and enzymes is required for DNA replication. Generally, DNA replication follows a multistep enzymatic pathway. At the DNA replication fork, a DNA helicase (DnaB or MCM complex) precedes the DNA synthetic machinery and unwinds the duplex parental DNA in cooperation with the SSB or RPA. On the leading strand, replication occurs continuously in a 5 to 3 direction, whereas on the lagging strand, DNA replication occurs discontinuously by synthesis and joining of short Okazaki fragments. In prokaryotes, the leading strand replication apparatus consists of a DNA polymerase (pol III core), a sliding clamp (beta), and a clamp loader (gamma delta complex). The DNA primase (DnaG) is needed to form RNA primers. Normally, during replication of the lagging-strand DNA template, an RNA primer is removed either by an RNase H or by the 5 to 3 exonuclease activity of DNA pol I, and the DNA ligase joins the Okazaki fragments. In eukaryotes, three DNA polymerases (alpha, delta, and epsilon) have been identified. DNA primase forms a permanent complex with DNA polymerase alpha. PCNA and RFC function as a clamp and a clamp loader. FEN 1 and RNase H1 remove the RNA from the Okazaki fragments and DNA ligase I joins the DNA.

Genes
dnaQ (LCK_00498): DNA polymerase III, epsilon subunit [K02342; EC 2.7.7.7]
dnaE (LCK_00707): DNA polymerase III, alpha subunit [K02337; EC 2.7.7.7]
polC (LCK_00633): DNA polymerase III, alpha subunit, Gram-positive type [K03763; EC 2.7.7.7]
dnaX (LCK_01517): DNA polymerase III, gamma/tau subunit [K02343; EC 2.7.7.7]
LCK_01512: ATPase involved in DNA replication [K02341; EC 2.7.7.7]
holA (LCK_01345): DNA polymerase III, delta subunit [K02340; EC 2.7.7.7]
dnaN (LCK_00002): DNA polymerase III, beta subunit [K02338; EC 2.7.7.7]
dnaB (LCK_00174): Replicative DNA helicase [K02314; EC 5.6.2.3]
dnaG (LCK_00743): DNA primase DnaG [K02316; EC 2.7.7.101]
ssb (LCK_00170): Single-stranded DNA binding protein [K03111]
LCK_01118: Ribonuclease HI [K03469; EC 3.1.26.4]
rnh (LCK_00941): Ribonuclease HII [K03470; EC 3.1.26.4]
rnhC (LCK_00330): Ribonuclease H [K03471; EC 3.1.26.4]
polA (LCK_01127): DNA polymerase I - 3'-5' exonuclease or polymerase domains [K02335; EC 2.7.7.7]
ligA (LCK_00477): DNA ligase, NAD-dependent [K01972; EC 6.5.1.2]
